Glycosphingolipid biosynthesis

Organism: Rattus norvegicus
Source: Reactome R-RNO-9840309; GO: glycosphingolipid biosynthetic process (GO:0006688)

Inferred computationally, by protein orthology, from the curated human pathway; names of forms and residue numbers follow that pathway's proteins.

Parent pathway: Glycosphingolipid metabolism

PMID: 29802621, 29747811

Steps, following the curated links (steps without a link are placed after those that make their inputs):

Step 1. B4GALNT1 dimer transfers GalNAc to gangliosides
UDP-GalNAc [Golgi lumen] + GD3,GM3,GT3,SM3,LacCer [Golgi membrane] -> GD2,GM2, GA2,GT2,SM2 [Golgi membrane] + H+ [Golgi lumen] + UDP [Golgi lumen]
Enzyme or catalyst: B4GALNT1 dimer [Golgi membrane], (N-acetylneuraminyl)-galactosylglucosylceramide N-acetylgalactosaminyltransferase activity (EC 2.4.1.92)
Where:
  UDP-GalNAc = UDP-N-acetyl-D-galactosamine(2-)
  GD3,GM3,GT3,SM3,LacCer = any of GD3, GM3, LacCer-d18, GT3, SM3
  GD3 = alpha-Neu5NAc-(2->8)-alpha-Neu5NAc-(2->3)-beta-D-Gal-(1->4)-beta-D-Glc-(1<->1')-Cer
  GM3 = alpha-N-acetylneuraminosyl-(2->3)-beta-D-galactosyl-(1->4)-beta-D-glucosyl-(1<->1')-N-acylsphingosine(1-)
  LacCer-d18 = beta-D-galactosyl-(1->4)-beta-D-glucosyl-(1<->1)-N-acylsphingosine
  GT3 = alpha-N-acetylneuraminosyl-(2->8)-alpha-N-acetylneuraminosyl-(2->8)-alpha-N-acetylneuraminosyl-(2->3)-beta-D-galactosyl-(1->4)-beta-D-glucosyl-(1<->1')-N-acylsphingosine(3-)
  SM3 = beta-D-3-sulfogalactosyl-(1->4)-beta-D-glucosyl-(1<->1')-ceramide(1-)
  GD2,GM2, GA2,GT2,SM2 = any of GD2, GM2, GA2-d18, GT2, SM2
  GD2 = beta-D-GalNAc-(1->4)-[alpha-Neu5Ac-(2->8)-alpha-Neu5Ac-(2->3)]-beta-D-Gal-(1->4)-beta-D-Glc-(1<->1')-Cer
  GM2 = N-acetyl-beta-D-galactosaminyl-(1->4)-[alpha-N-acetylneuraminyl-(2->3)]-beta-D-galactosyl-(1->4)-beta-D-glucosyl-(1<->1)-ceramide(1-)
  GA2-d18 = N-acetyl-beta-D-galactosaminyl-(1->4)-beta-D-galactosyl-(1->4)-beta-D-glucosyl-(1<->1')-N-stearoylsphingosine
  GT2 = beta-GalNAc-(1->4)-[alpha-Neu5Ac-(2->8)-alpha-Neu5Ac-(2->8)-alpha-Neu5Ac-(2->3)]-beta-Gal-(1->4)-beta-Glc-(1->1')-Cer(3-)
  SM2 = N-acetyl-beta-D-galactosaminyl-(1->4)-beta-D-3-sulfogalactosyl-(1->4)-beta-D-glucosyl-(1<->1')-ceramide(1-)
  B4GALNT1 dimer = complex of 2 B4galnt1
PMID: 23746551, 1601877, 7890749, 11018043, 29802621
Next: step 2

Step 2. B3GALT4 transfers Gal to gangliosides
GM2,GD2,GA2 [Golgi membrane] + UDP-Gal [Golgi lumen] -> H+ [Golgi lumen] + UDP [Golgi lumen] + GM1,GD1b,GA1 [Golgi membrane]
Enzyme or catalyst: B3galt4 [Golgi membrane], N-acetyl-beta-D-glucosaminide beta-(1,3)-galactosyltransferase activity (EC 2.4.1.86)
Where:
  GM2,GD2,GA2 = any of GA2-d18, GD2-d18, GM2
  GD2-d18 = beta-GalNAc-(1->4)-[alpha-Neu5Ac-(2->8)-alpha-Neu5Ac-(2->3)]-beta-Gal-(1->4)-beta-Glc-(1<->1')-Cer(2-)
  UDP-Gal = UDP-alpha-D-galactose(2-)
  GM1,GD1b,GA1 = any of GA1-d18, GD1b, GM1
  GA1-d18 = beta-D-galactosyl-(1->3)-N-acetyl-beta-D-galactosaminyl-(1->4)-beta-D-galactosyl-(1->4)-beta-D-glucosyl-(1<->1')-N-stearoylsphingosine
  GD1b = beta-Gal-(1->3)-beta-GalNAc-(1->4)-[alpha-Neu5Ac-(2->8)-alpha-Neu5Ac-(2->3)]-beta-Gal-(1->4)-beta-Glc-(1<->1')-Cer(2-)
  GM1 = alpha-N-acetylneuraminosyl-(2->3)-[beta-D-galactosyl-(1->3)-N-acetyl-beta-D-galactosaminyl-(1->4)]-beta-D-galactosyl-(1->4)-beta-D-glucosyl-(1<->1')-ceramide(1-)
PMID: 9582303, 12222957
Next: step 3, step 5

Step 3. ST3GAL2,3 transfer Neu5Ac to gangliosides
CMP-Neu5Ac [Golgi lumen] + GM1,GD1b,GA1 [Golgi membrane] -> GD1a,GM1b,GT1b [Golgi membrane] + H+ [Golgi lumen] + CMP [Golgi lumen]
Enzyme or catalyst: ST3GAL2,3 [Golgi membrane], beta-galactoside (CMP) alpha-2,3-sialyltransferase activity (EC 2.4.3.4)
Where:
  CMP-Neu5Ac = CMP-N-acetyl-beta-neuraminate(2-)
  GD1a,GM1b,GT1b = any of GD1a, GM1b, GT1b
  GD1a = alpha-N-acetylneuraminosyl-(2->3)-beta-D-galactosyl-(1->3)-N-acetyl-beta-D-galactosaminyl-(1->4)-[alpha-N-acetylneuraminosyl-(2->3)]-beta-D-galactosyl-(1->4)-beta-D-glucosyl-(1<->1')-ceramide(2-)
  GM1b = alpha-Neu5Ac-(2->3)-beta-D-Gal-(1->3)-beta-D-GalNAc-(1->4)-beta-D-Gal-(1->4)-beta-D-Glc-(1<->1')-Cer(1-)
  GT1b = alpha-Neu5Ac-(2->3)-beta-Gal-(1->3)-beta-GalNAc-(1->4)-[alpha-Neu5Ac-(2->8)-alpha-Neu5Ac-(2->3)]-beta-Gal-(1->4)-beta-Glc-(1<->1')-Cer(3-)
  CMP = cytidine 5'-monophosphate(2-)
  ST3GAL2,3 = any of St3gal2, St3gal3
PMID: 34022416, 8920913, 22735313, 12815231
Next: step 4

Step 4. ST6GALNAC5,6 transfer Neu5Ac to GM1b
GM1b [Golgi membrane] + CMP-Neu5Ac [Golgi lumen] -> GD1alpha [Golgi membrane] + H+ [Golgi lumen] + CMP [Golgi lumen]
Enzyme or catalyst: ST6GALNAC5,6 [Golgi membrane], alpha-N-acetylgalactosaminide alpha-2,6-sialyltransferase activity (EC 2.4.3.3)
Where:
  GD1alpha = alpha-Neu5Ac-(2->3)-beta-D-Gal-(1->3)-[alpha-Neu5Ac-(2->6)]-beta-D-GalNAc-(1->4)-beta-D-Gal-(1->4)-beta-D-Glc-(1<->1')-Cer(2-)
  ST6GALNAC5,6 = any of St6galnac5, ST6GALNAC6 homologue M0R3S4
PMID: 10601645, 12668675

Step 5. FUT1,2 transfer fucose to gangliosides
GDP-Fuc [Golgi lumen] + GM1,GA1 [Golgi membrane] -> Fuc-GM1, Fuc-GA1 [Golgi membrane] + H+ [Golgi lumen] + GDP [Golgi lumen]
Enzyme or catalyst: FUT1,2 [Golgi membrane], fucosyltransferase activity (EC 2.4.1)
Where:
  GDP-Fuc = GDP-beta-L-fucose(2-)
  GM1,GA1 = any of GA1, GM1
  GA1 = beta-D-galactosyl-(1->3)-N-acetyl-beta-D-galactosaminyl-(1->4)-beta-D-galactosyl-(1->4)-beta-D-glucosyl-(1<->1')-Cer
  Fuc-GM1, Fuc-GA1 = any of Fuc-GM1, Fuc-GA1
  Fuc-GM1 = alpha-L-Fuc-(1->2)-beta-D-Gal-(1->3)-beta-D-GlcNAc-(1->4)-[alpha-Neu5Ac-(2->3)]-beta-D-Gal-(1->4)-beta-D-Glc-Cer(1-)
  Fuc-GA1 = alpha-L-Fuc-(1->2)-beta-D-Gal-(1->3)-beta-D-GalNAc-(1->4)-beta-D-Gal-(1->4)-beta-D-Glc-Cer
  FUT1,2 = any of FUT1, FUT2
PMID: 2118655, 7876235

Step 6. UGCG transfers glucose to ceramide
CERA-d18 [Golgi membrane] + UDP-Glc [Golgi lumen] -> GlcCer [Golgi membrane] + H+ [Golgi lumen] + UDP [Golgi lumen]
Enzyme or catalyst: UGCG [Golgi membrane], ceramide glucosyltransferase activity (EC 2.4.1.80)
Where:
  CERA-d18 = N-acylsphingosine
  UDP-Glc = UDP-alpha-D-glucose(2-)
  GlcCer = beta-D-glucosyl-N-acylsphingosine
PMID: 15799713, 23290777, 8643456, 14662772
Next: step 7
Leads on, in another pathway, to: PLEKHA8 catalyzes transport of GlcCer to plasma membrane (in Glycosphingolipid transport)

Step 7. B4GALT5/6 transfer Gal to GlcCer
GlcCer [Golgi membrane] + UDP-Gal [Golgi lumen] -> LacCer-d18 [Golgi membrane] + H+ [Golgi lumen] + UDP [Golgi lumen]
Enzyme or catalyst: B4GALT5/6 [Golgi membrane], UDP-galactose:glucosylceramide beta-1,4-galactosyltransferase activity (EC 2.4.1.274)
Where:
  B4GALT5/6 = any of B4GALT5:Mn2+, B4GALT6:Mn2+
  B4GALT5:Mn2+ = complex of B4GALT5, Mn2+
  B4GALT6:Mn2+ = complex of B4galt6, Mn2+
PMID: 33673027, 24498430, 23882130
Next: step 10, step 8, step 13

Step 8. A4GALT transfers galactose to LacCer
LacCer-d18 [Golgi membrane] + UDP-Gal [Golgi lumen] -> H+ [Golgi lumen] + Gb3Cer [Golgi membrane] + UDP [Golgi lumen]
Enzyme or catalyst: A4galt [Golgi membrane], lactosylceramide 4-alpha-galactosyltransferase activity (EC 2.4.1.228)
Where:
  Gb3Cer = alpha-D-galactosyl-(1->4)-beta-D-galactosyl-(1->4)-beta-D-glucosylceramide
PMID: 10748143, 12888565
Next: step 9

Step 9. B3GALNT1 transfers GalNAc to Gb3Cer to form Gb4Cer
UDP-GalNAc [Golgi lumen] + Gb3Cer [Golgi membrane] -> Gb4Cer [Golgi membrane] + H+ [Golgi lumen] + UDP [Golgi lumen]
Enzyme or catalyst: B3galnt1 [Golgi membrane], galactosylgalactosylglucosylceramide beta-D-acetylgalactosaminyltransferase activity (EC 2.4.1.79)
Where:
  Gb4Cer = N-acetyl-beta-D-galactosaminyl-(1->3)-alpha-D-galactosyl-(1->4)-beta-D-galactosyl-(1->4)-beta-D-glucosyl-(1<->1')-ceramide
PMID: 9582303, 10993897

Step 10. B3GNT5 transfers GlcNAc to LacCer
LacCer-d18 [Golgi membrane] + UDP-GlcNAc [Golgi lumen] -> Lc3Cer [Golgi membrane] + H+ [Golgi lumen] + UDP [Golgi lumen]
Enzyme or catalyst: B3gnt5 [Golgi membrane], lactosylceramide 1,3-N-acetyl-beta-D-glucosaminyltransferase activity (EC 2.4.1.206)
Where:
  UDP-GlcNAc = UDP-N-acetyl-alpha-D-glucosamine(2-)
  Lc3Cer = N-acetyl-beta-D-glucosaminyl-(1->3)-beta-D-galactosyl-(1->4)-beta-D-glucosylceramide(d18:1(4E))
PMID: 20547865, 11283017

Step 11. UGT8 transfers Gal from UDP-Gal to CERA
ceramide [endoplasmic reticulum membrane] + UDP-Gal [endoplasmic reticulum lumen] -> GalCer [endoplasmic reticulum membrane] + H+ [endoplasmic reticulum lumen] + UDP [endoplasmic reticulum lumen]
Enzyme or catalyst: UGT8 [endoplasmic reticulum membrane], N-acylsphingosine galactosyltransferase activity (EC 2.4.1.47)
Where:
  ceramide = N-acylsphingoid
  GalCer = galactosylceramide
PMID: 9125199, 23290777, 9748263
Follows, from another pathway: SMPD2 and 3 hydrolyze sphingomyelin (plasma membrane) (in Glycosphingolipid catabolism); GBA2 hydrolyzes GlcCer (plasma membrane) (in Glycosphingolipid catabolism); ENPP7 hydrolyzes sphingomyelin (in Glycosphingolipid catabolism)
Next: step 12, step 13
Leads on, in another pathway, to: CLN3 transports GalCer to plasma membrane (in Glycosphingolipid transport)

Step 12. ST3GAL5 transfers NeuNAc to ceramides
LacCer/GalCer/GA1/GA2 [Golgi membrane] + CMP-Neu5Ac [Golgi lumen] -> GM1/2/3/4 [Golgi membrane] + H+ [Golgi lumen] + CMP [Golgi lumen]
Enzyme or catalyst: St3gal5 [Golgi membrane], beta-galactoside (CMP) alpha-2,3-sialyltransferase activity (EC 2.4.3.4)
Where:
  LacCer/GalCer/GA1/GA2 = any of GA1-d18, GA2-d18, GalCer, LacCer-d18
  GM1/2/3/4 = any of GM1-d18, GM2-d18, GM3, GM4
  GM1-d18 = ganglioside GM1(1-)
  GM2-d18 = ganglioside GM2 (18:0) (1-)
  GM4 = N-acetyl-alpha-neuraminosyl-(2->3)-beta-D-galactosyl-(1<->1')-ceramide(1-)
PMID: 11030748, 10764824, 34917767, 23290777, 9822625, 16934889, 35628171
Follows, from another pathway: SLC35A1 exchanges CMP-Neu5Ac for CMP (in Transport of nucleotide sugars)

Step 13. GAL3ST1 transfers sulfate to GalCer,LacCer
GalCer,LacCer [Golgi membrane] + PAPS [Golgi lumen] -> SM3,SM4 [Golgi membrane] + H+ [Golgi lumen] + PAP [Golgi lumen]
Enzyme or catalyst: Gal3st1 [Golgi membrane], galactosylceramide sulfotransferase activity (EC 2.8.2.11)
Where:
  GalCer,LacCer = any of GalCer, LacCer-d18
  PAPS = 3'-phosphonato-5'-adenylyl sulfate(4-)
  SM3,SM4 = any of SM3, SM4s
  SM4s = 1-(3-O-sulfonato-beta-D-galactosyl)ceramide(1-)
  PAP = adenosine 3',5'-bismonophosphate(4-)
PMID: 23574804, 9030544, 8830034

Step 14. CERK phosphorylates CERA to form C1P
ATP [cytosol] + ceramide [plasma membrane] -> C1P [plasma membrane] + H+ [cytosol] + ADP [cytosol]
Enzyme or catalyst: CERK [plasma membrane], ceramide kinase activity (EC 2.7.1.138)
Where:
  C1P = N-acylsphingosine 1-phosphate
PMID: 29269995, 11956206, 21111813
Follows, from another pathway: SMPD2 and 3 hydrolyze sphingomyelin (plasma membrane) (in Glycosphingolipid catabolism); GBA2 hydrolyzes GlcCer (plasma membrane) (in Glycosphingolipid catabolism); ENPP7 hydrolyzes sphingomyelin (in Glycosphingolipid catabolism)
Leads on, in another pathway, to: CPTP transports C1P from plasma membrane to Golgi membrane (in Glycosphingolipid transport)

Step 15. ST8SIA5 transfers Neu5Ac to gangliosides
GM1b,GD1a,GD3,GT1b [Golgi membrane] + CMP-Neu5Ac [Golgi lumen] -> H+ [Golgi lumen] + CMP [Golgi lumen] + GQ1b,GT3,GD1c,GT1a [Golgi membrane]
Enzyme or catalyst: St8sia5 [Golgi membrane], alpha-N-acetylneuraminate alpha-2,8-sialyltransferase activity (EC 2.4.3.8)
Where:
  GM1b,GD1a,GD3,GT1b = any of GD1a-d18, GD3-d18, GM1b, GT1b
  GD1a-d18 = alpha-N-acetylneuraminosyl-(2->3)-beta-D-galactosyl-(1->3)-N-acetyl-beta-D-galactosaminyl-(1->4)-[alpha-N-acetylneuraminosyl-(2->3)]-beta-D-galactosyl-(1->4)-beta-D-glucosyl-(1<->1')-N-acylsphingosine(2-)
  GD3-d18 = ganglioside GD3(2-)
  GQ1b,GT3,GD1c,GT1a = any of GD1c, GQ1b, GT1a, GT3
  GD1c = alpha-Neu5Ac-(2->8)-alpha-Neu5Ac-(2->3)-beta-D-Gal-(1->3)-beta-D-GalNac-(1->4)-beta-D-Gal-(1->4)-beta-D-Glc-(1<->1')-Cer(2-)
  GQ1b = alpha-Neu5Ac-(2->8)-alpha-Neu5Ac-(2->3)-beta-Gal-(1->3)-beta-GalNAc-(1->4)-[alpha-Neu5Ac-(2->8)-alpha-Neu5Ac-(2->3)]-beta-Gal-(1->4)-beta-Glc-(1<->1')-Cer(d18:1)(4-)
  GT1a = alpha-Neu5Ac-(2->8)-alpha-Neu5Ac-(2->3)-beta-Gal-(1->3)-beta-GalNAc-(1->4)-[alpha-Neu5Ac-(2->3)]-beta-Gal-(1->4)-beta-Glc-(1<->1')-Cer(3-)
PMID: 8910600, 34982351, 9199191

Participating genes (19): A4galt, B3galnt1, B3galt4, B3gnt5, B4galnt1, B4galt5, B4galt6, Cerk, Fut1, Fut2, Gal3st1, M0R3S4, St3gal2, St3gal3, St3gal5, St6galnac5, St8sia5, Ugcg, Ugt8